Organism: Rattus norvegicus (translated from human by orthology)

Regulation collected from pathway and interaction resources:
- A0A0G2JSI8 regulates transcription of [this gene product] [HTRIdb; PMID 20610535]
- E2f4 regulates transcription of [this gene product] [HTRIdb; PMID 17531812]
- Esr2 induces transcription of [this gene product] [HTRI, HTRIdb, DoRothEA confidence D; PMID 20034404]
- Binding partners, no direction known: A0A8I5Y5L2 [SPIKE; PMID 20936779]; Apc [SPIKE; PMID 20936779]; Cog7 [HINT, HPRD, SPIKE; PMID 15047703, 26871637, 33961781, 17145710]

Target: Cog5
Identifier: A0A0G2K9P5